S-methyl-L-methionine cycle

Organism: Triticum urartu
Source: WheataCyc enzyme list, placed on PMN pathways by enzyme name (computationally predicted pathway/genome database)

Identifier: PWY-5441
Synonyms: SMM cycle
Pathway class: L-methionine Salvage
Evidence in the reference record: experimental
References: PMID 12692340, 10747987

Summary (from the reference record of this pathway):
S-methylmethionine (SMM) is synthesized from methionine by methionine S-methyltransferase (MMT), a unique enzyme to plants. SMM has been hypothesized to be an essential methyl donor or transport form of sulfur. These remain to be tested. The SMM cycle has been hypothesized to rectify overshoots in the conversion of free methionine required for protein biosynthesis to adenosylmethionine in the SAM cycle (S-adenosyl-L-methionine cycle II) by providing a way to convert the methionine moiety locked up in adenosylmethionine back to free methionine. Alternatively, the SMM cycle has been hypothesized to regulate the cellular adenosylmethionine level hence the methylation ratio. Characterization of an Arabidopsis MMT knock-out mutant, which has a significant higher level of adenosylmethionine content and unaltered free methionine pool, indicates the SMM cycle contributes to regulation of cellular methylation ratio rather than preventing depletion of free methionine. SMM cycle operates through out the plant, and consumes one-half of the adenosylmethionine produced in the Arabidopsis leaves.

Steps:
1. S-adenosyl-L-methionine + L-methionine => S-adenosyl-L-homocysteine + S-methyl-L-methionine (EC 2.1.1.12; METHIONINE-S-METHYLTRANSFERASE-RXN)
   enzyme: methionine S-methyltransferase, encoded by TuG1812G0700005659.01, TuG1812S0003328000.01, TuG1812G0300005113.01, TuG1812G0300005114.01, TuG1812G0100000201.01, TuG1812G0700000928.01, TuG1812G0400000736.01
   follows step 2
2. L-homocysteine + S-methyl-L-methionine => 2 L-methionine + H+ (EC 2.1.1.10; MMUM-RXN)
   enzyme: homocysteine S-methyltransferase, encoded by TuG1812S0001490100.01, TuG1812G0400002872.01, TuG1812G0500000634.01

Genes (10): TuG1812G0700005659.01, TuG1812S0003328000.01, TuG1812G0300005113.01, TuG1812G0300005114.01, TuG1812G0100000201.01, TuG1812G0700000928.01, TuG1812G0400000736.01, TuG1812S0001490100.01, TuG1812G0400002872.01, TuG1812G0500000634.01
